A KEGG organism pathway
Organism: Dechloromonas aromatica (Prokaryotes > Bacteria > Betaproteobacteria > Dechloromonas)
The steps and any description are KEGG's general ones. This genome's genes are matched to them by orthology.

[Reaction sequence 1]
Step 1: beta-D-Glucose 6-phosphate => D-Glucono-1,5-lactone 6-phosphate. beta-D-Glucose 6-phosphate + NADP+ <=> D-Glucono-1,5-lactone 6-phosphate + NADPH + H+ (R02736, EC 1.1.1.363, 1.1.1.49). Catalysed by glucose-6-phosphate 1-dehydrogenase: Daro_2070. Alternatively: beta-D-Glucose 6-phosphate + NAD+ <=> D-Glucono-1,5-lactone 6-phosphate + NADH + H+ (R10907, EC 1.1.1.363). Catalysed by glucose-6-phosphate 1-dehydrogenase: Daro_2070.
Step 2: D-Glucono-1,5-lactone 6-phosphate => 6-Phospho-D-gluconate. D-Glucono-1,5-lactone 6-phosphate + H2O <=> 6-Phospho-D-gluconate (R02035, EC 3.1.1.31). Catalysed by 6-phosphogluconolactonase: Daro_2071.
Step 3: 6-Phospho-D-gluconate => D-Ribulose 5-phosphate. 6-Phospho-D-gluconate + NADP+ <=> D-Ribulose 5-phosphate + CO2 + NADPH + H+ (R01528, EC 1.1.1.44). Catalysed by 6-phosphogluconate dehydrogenase: Daro_2069. Alternatively: 6-Phospho-D-gluconate + NAD+ <=> D-Ribulose 5-phosphate + CO2 + NADH + H+ (R10221, EC 1.1.1.343). Catalysed by 6-phosphogluconate dehydrogenase: Daro_2069.
Step 4: D-Ribulose 5-phosphate <=> D-Xylulose 5-phosphate (R01529, EC 5.1.3.1). Catalysed by ribulose-phosphate 3-epimerase: Daro_3483.
Step 5: From the product of step 3: D-Ribulose 5-phosphate <=> D-Ribose 5-phosphate. D-Ribose 5-phosphate <=> D-Ribulose 5-phosphate (R01056, EC 5.3.1.6). Catalysed by ribose 5-phosphate isomerase A: Daro_3560.
Step 6: D-Ribose 5-phosphate + D-Xylulose 5-phosphate <=> Sedoheptulose 7-phosphate + D-Glyceraldehyde 3-phosphate. Sedoheptulose 7-phosphate + D-Glyceraldehyde 3-phosphate <=> D-Ribose 5-phosphate + D-Xylulose 5-phosphate (R01641, EC 2.2.1.1). Catalysed by transketolase: Daro_3591, Daro_3626.
Step 7: Sedoheptulose 7-phosphate + D-Glyceraldehyde 3-phosphate <=> D-Erythrose 4-phosphate + D-Fructose 6-phosphate (R08575, EC 2.2.1.2). Catalysed by transaldolase: Daro_2062.
Step 8: D-Erythrose 4-phosphate + D-Xylulose 5-phosphate <=> D-Fructose 6-phosphate + D-Glyceraldehyde 3-phosphate. D-Fructose 6-phosphate + D-Glyceraldehyde 3-phosphate <=> D-Erythrose 4-phosphate + D-Xylulose 5-phosphate (R01067, EC 2.2.1.1). Catalysed by transketolase: Daro_3591, Daro_3626.
Step 9: D-Fructose 6-phosphate <=> alpha-D-Glucose 6-phosphate. alpha-D-Glucose 6-phosphate <=> D-Fructose 6-phosphate (R13199, EC 5.3.1.9). Catalysed by glucose-6-phosphate isomerase: Daro_0581.
Step 10: alpha-D-Glucose 6-phosphate <=> beta-D-Glucose 6-phosphate (R02739, EC 5.3.1.9). Catalysed by glucose-6-phosphate isomerase: Daro_0581.

[Reaction sequence 2 (genes listed for only part of it)]
Step 1: D-Ribulose 5-phosphate + Formaldehyde <=> D-arabino-Hex-3-ulose 6-phosphate. Reaction R05338. No gene is listed for this step.
Step 2: D-arabino-Hex-3-ulose 6-phosphate <=> D-Fructose 6-phosphate. Reaction R05339. No gene is listed for this step.
Step 3: D-Fructose 6-phosphate => D-Fructose 1,6-bisphosphate. ATP + D-Fructose 6-phosphate <=> ADP + D-Fructose 1,6-bisphosphate (R00756, EC 2.7.1.11). Catalysed by ATP-dependent phosphofructokinase / diphosphate-dependent phosphofructokinase: Daro_3204.
Step 4: D-Fructose 1,6-bisphosphate <=> D-Glyceraldehyde 3-phosphate. D-Fructose 1,6-bisphosphate <=> Glycerone phosphate + D-Glyceraldehyde 3-phosphate (R01068, EC 4.1.2.13). Catalysed by fructose-bisphosphate aldolase, class II: Daro_3596, Daro_3624.

[Further reactions]
D-Ribose 5-phosphate <=> 5-Phospho-alpha-D-ribose 1-diphosphate. ATP + D-Ribose 5-phosphate <=> AMP + 5-Phospho-alpha-D-ribose 1-diphosphate (R01049, EC 2.7.6.1). Catalysed by ribose-phosphate pyrophosphokinase: Daro_3730.
D-Xylulose 5-phosphate => D-Glyceraldehyde 3-phosphate. D-Xylulose 5-phosphate + Orthophosphate <=> Acetyl phosphate + D-Glyceraldehyde 3-phosphate + H2O (R01621, EC 4.1.2.9). Catalysed by xylulose-5-phosphate/fructose-6-phosphate phosphoketolase: Daro_2063.
D-Glyceraldehyde 3-phosphate => 3-Phospho-D-glycerate. D-Glyceraldehyde 3-phosphate + NADP+ + H2O <=> 3-Phospho-D-glycerate + NADPH + H+ (R01058, EC 1.2.1.9). Catalysed by glyceraldehyde-3-phosphate dehydrogenase (NADP+): Daro_2068.
D-Fructose 6-phosphate <=> D-Fructose 1,6-bisphosphate. Diphosphate + D-Fructose 6-phosphate <=> Orthophosphate + D-Fructose 1,6-bisphosphate (R00764, EC 2.7.1.90). Catalysed by ATP-dependent phosphofructokinase / diphosphate-dependent phosphofructokinase: Daro_3204.
D-Fructose 1,6-bisphosphate => D-Fructose 6-phosphate. D-Fructose 1,6-bisphosphate + H2O <=> D-Fructose 6-phosphate + Orthophosphate (R00762, EC 3.1.3.11). Catalysed by fructose-1,6-bisphosphatase I / sedoheptulose-1,7-bisphosphatase: Daro_3628; fructose-1,6-bisphosphatase I: Daro_3589.
alpha-D-Glucose 6-phosphate <=> beta-D-Fructose 6-phosphate (R02740, EC 5.3.1.9). Catalysed by glucose-6-phosphate isomerase: Daro_0581.
D-Glycerate => 2-Phospho-D-glycerate. D-Glycerate + ATP <=> 2-Phospho-D-glycerate + ADP (R08572, EC 2.7.1.165). Catalysed by glycerate 2-kinase: Daro_2118.
alpha-D-Ribose 1-phosphate <=> D-Ribose 5-phosphate (R01057, EC 5.4.2.2). Catalysed by phosphoglucomutase: Daro_1444; phosphomannomutase / phosphoglucomutase: Daro_3299.

Name of this pathway: Pentose phosphate pathway - Dechloromonas aromatica
KEGG pathway dar00030
Class: Metabolism > Carbohydrate metabolism

[Modules complete in this genome]
Pentose phosphate pathway (Pentose phosphate cycle) (M00004)
PRPP biosynthesis, ribose-5P => PRPP (M00005)
Pentose phosphate pathway, oxidative phase, glucose-6P => ribulose-5P (M00006)
Pentose phosphate pathway, non-oxidative phase, fructose-6P => ribose-5P (M00007)
